IMP biosynthesis via de novo pathway in Hallerella succinigenes

Class: Purine metabolism. Proteins placed by automatic annotation (unreviewed entries).

Sub-pathway: N(1)-(5-phospho-D-ribosyl)glycinamide from 5-phospho-alpha-D-ribose 1-diphosphate
Step 1 of 2: amidophosphoribosyltransferase (EC 2.4.2.14). Genes: BGX16_0324 (A0A2M9A434), purF (BGX16_0339, A0A2M9A435)
  5-phospho-beta-D-ribosylamine + L-glutamate + diphosphate = 5-phospho-alpha-D-ribose 1-diphosphate + L-glutamine + H2O [RHEA:14905]
Step 2 of 2: phosphoribosylamine--glycine ligase (EC 6.3.4.13). Genes: purD (BGX16_1827, A0A2M9A7X6)
  5-phospho-beta-D-ribosylamine + glycine + ATP = N(1)-(5-phospho-beta-D-ribosyl)glycinamide + ADP + phosphate + H(+) [RHEA:17453]

Sub-pathway: N(2)-formyl-N(1)-(5-phospho-D-ribosyl)glycinamide from N(1)-(5-phospho-D-ribosyl)glycinamide (10-formyl THF route)
Step 1 of 1: phosphoribosylglycinamide formyltransferase 1 (EC 2.1.2.2). Genes: purN (BGX16_0289, A0A2M9A3S9)
  N(1)-(5-phospho-beta-D-ribosyl)glycinamide + (6R)-10-formyltetrahydrofolate = N(2)-formyl-N(1)-(5-phospho-beta-D-ribosyl)glycinamide + (6S)-5,6,7,8-tetrahydrofolate + H(+) [RHEA:15053]

Sub-pathway: N(2)-formyl-N(1)-(5-phospho-D-ribosyl)glycinamide from N(1)-(5-phospho-D-ribosyl)glycinamide (formate route)
Step 1 of 1: phosphoribosylglycinamide formyltransferase 2 (EC 6.3.1.21). Genes: purT (BGX16_1726, A0A2M9A7Q4)
  N(1)-(5-phospho-beta-D-ribosyl)glycinamide + formate + ATP = N(2)-formyl-N(1)-(5-phospho-beta-D-ribosyl)glycinamide + ADP + phosphate + H(+) [RHEA:24829]

Sub-pathway: 5-amino-1-(5-phospho-D-ribosyl)imidazole from N(2)-formyl-N(1)-(5-phospho-D-ribosyl)glycinamide
Step 1 of 2: phosphoribosylformylglycinamidine synthase (EC 6.3.5.3). Genes: purL (BGX16_2000, A0A2M9A8D3)
  N(2)-formyl-N(1)-(5-phospho-beta-D-ribosyl)glycinamide + L-glutamine + ATP + H2O = 2-formamido-N(1)-(5-O-phospho-beta-D-ribosyl)acetamidine + L-glutamate + ADP + phosphate + H(+) [RHEA:17129]
Step 2 of 2: phosphoribosylformylglycinamidine cyclo-ligase (EC 6.3.3.1). Genes: purM (BGX16_1177, A0A2M9A6G8)
  2-formamido-N(1)-(5-O-phospho-beta-D-ribosyl)acetamidine + ATP = 5-amino-1-(5-phospho-beta-D-ribosyl)imidazole + ADP + phosphate + H(+) [RHEA:23032]

Sub-pathway: 5-amino-1-(5-phospho-D-ribosyl)imidazole-4-carboxylate from 5-amino-1-(5-phospho-D-ribosyl)imidazole (N5-CAIR route)
Step 2 of 2: 5-(carboxyamino)imidazole ribonucleotide mutase (EC 5.4.99.18). Genes: purE (BGX16_1828, A0A2M9A7X5)
  5-carboxyamino-1-(5-phospho-D-ribosyl)imidazole + H(+) = 5-amino-1-(5-phospho-D-ribosyl)imidazole-4-carboxylate [RHEA:13193]

Sub-pathway: 5-amino-1-(5-phospho-D-ribosyl)imidazole-4-carboxamide from 5-amino-1-(5-phospho-D-ribosyl)imidazole-4-carboxylate
Step 1 of 2: phosphoribosylaminoimidazolesuccinocarboxamide synthase (EC 6.3.2.6). Genes: purC (BGX16_0575, A0A2M9A4K2)
  5-amino-1-(5-phospho-D-ribosyl)imidazole-4-carboxylate + L-aspartate + ATP = (2S)-2-[5-amino-1-(5-phospho-beta-D-ribosyl)imidazole-4-carboxamido]succinate + ADP + phosphate + 2 H(+) [RHEA:22628]
Step 2 of 2: adenylosuccinate lyase (EC 4.3.2.2). Genes: BGX16_2625 (A0A2M9AA73)
  (2S)-2-[5-amino-1-(5-phospho-beta-D-ribosyl)imidazole-4-carboxamido]succinate = 5-amino-1-(5-phospho-beta-D-ribosyl)imidazole-4-carboxamide + fumarate [RHEA:23920]
  N(6)-(1,2-dicarboxyethyl)-AMP = fumarate + AMP [RHEA:16853]

Sub-pathway: formate from 10-formyl-5,6,7,8-tetrahydrofolate
Step 1 of 1: formyltetrahydrofolate deformylase (EC 3.5.1.10). Genes: purU (BGX16_0568, A0A2M9A4I5)
  (6R)-10-formyltetrahydrofolate + H2O = (6S)-5,6,7,8-tetrahydrofolate + formate + H(+) [RHEA:19833]
